Polyketide sugar unit biosynthesis - Micromonospora carbonacea
KEGG pathway mcab00523
Organism: Micromonospora carbonacea (Prokaryotes > Bacteria > Actinomycetota > Micromonospora)
Derived from the reference map by orthology, which does not show that the pathway is active here.
Class: Metabolism > Metabolism of terpenoids and polyketides

dTDP-D-desosamine biosynthesis (module M00797, complete in this genome)
1. dTDP-4-oxo-6-deoxy-D-glucose => dTDP-4-amino-4,6-dideoxy-D-glucose. dTDP-4-amino-4,6-dideoxy-D-glucose + 2-Oxoglutarate <=> dTDP-4-oxo-6-deoxy-D-glucose + L-Glutamate (R02773, EC 2.6.1.33). Catalysed by dTDP-4-amino-4,6-dideoxy-D-glucose transaminase: rosQ (HXZ27_06180).
2. dTDP-4-amino-4,6-dideoxy-D-glucose => dTDP-3-oxo-4,6-dideoxy-D-glucose. dTDP-4-amino-4,6-dideoxy-D-glucose + S-Adenosyl-L-methionine + Reduced acceptor <=> dTDP-3-oxo-4,6-dideoxy-D-glucose + Ammonia + L-Methionine + 5'-Deoxyadenosine + Acceptor (R08583, EC 4.3.1.30). Catalysed by dTDP-4-amino-4,6-dideoxy-D-glucose ammonia-lyase: rosR (HXZ27_06185).
3. dTDP-3-oxo-4,6-dideoxy-D-glucose => dTDP-3-amino-3,4,6-trideoxy-D-glucose. dTDP-3-oxo-4,6-dideoxy-D-glucose + L-Glutamate <=> dTDP-3-amino-3,4,6-trideoxy-D-glucose + 2-Oxoglutarate (R06426, EC 2.6.1.106). Catalysed by dTDP-3-amino-2,3,6-trideoxy-4-keto-D-glucose/dTDP-3-amino-3,4,6-trideoxy-alpha-D-glucose/dTDP-2,6-dideoxy-D-kanosamine transaminase: evdS12 (HXZ27_04125).
4. dTDP-3-amino-3,4,6-trideoxy-D-glucose => dTDP-D-desosamine. dTDP-3-amino-3,4,6-trideoxy-D-glucose + 2 S-Adenosyl-L-methionine <=> dTDP-D-desosamine + 2 S-Adenosyl-L-homocysteine (R06427, EC 2.1.1.234). Catalysed by dTDP-3-amino-3,4,6-trideoxy-alpha-D-glucopyranose N,N-dimethyltransferase: rosL (HXZ27_06155).

dTDP-L-mycarose biosynthesis (module M00798, partly present)
1. dTDP-4-oxo-6-deoxy-D-glucose => dTDP-3,4-dioxo-2,6-dideoxy-D-glucose. dTDP-4-oxo-6-deoxy-D-glucose <=> dTDP-3,4-dioxo-2,6-dideoxy-D-glucose + H2O (R05518, EC 4.2.1.159). Catalysed by dTDP-4-dehydro-6-deoxy-alpha-D-glucopyranose 2,3-dehydratase: evdS9 (HXZ27_04100).
2. dTDP-3,4-dioxo-2,6-dideoxy-D-glucose => dTDP-4-oxo-2,6-dideoxy-D-allose. dTDP-3,4-dioxo-2,6-dideoxy-D-glucose + NADPH + H+ <=> dTDP-4-oxo-2,6-dideoxy-D-allose + NADP+ (R11051, EC 1.1.1.-). Catalysed by NDP-hexose C3-ketoreductase / dTDP-4-oxo-2-deoxy-alpha-D-pentos-2-ene 2,3-reductase: HXZ27_02715.
3. dTDP-4-oxo-2,6-dideoxy-D-allose => dTDP-3-methyl-4-oxo-2,6-dideoxy-D-glucose. Reaction R08933. No gene is listed for this step.
4. dTDP-3-methyl-4-oxo-2,6-dideoxy-D-glucose <=> dTDP-3-methyl-4-oxo-2,6-dideoxy-L-allose (R08934, EC 5.1.3.-). Catalysed by 5-epimerase: evdS13 (HXZ27_04133).
5. dTDP-3-methyl-4-oxo-2,6-dideoxy-L-allose => dTDP-L-mycarose. Reaction R06436. No gene is listed for this step.

dTDP-L-Rha biosynthesis, Glc-1P => dTDP-L-Rha (module M00793, partly present)
1. D-Glucose 1-phosphate => dTDP-glucose. dTTP + D-Glucose 1-phosphate <=> Diphosphate + dTDP-glucose (R02328, EC 2.7.7.24). Catalysed by glucose-1-phosphate thymidylyltransferase: evdS4 (HXZ27_04040).
2. dTDP-glucose => dTDP-4-oxo-6-deoxy-D-glucose. dTDP-glucose <=> dTDP-4-oxo-6-deoxy-D-glucose + H2O (R06513, EC 4.2.1.46). Catalysed by dTDP-glucose 4,6-dehydratase: evdS5 (HXZ27_04045), rfbB (HXZ27_10245), rfbB (HXZ27_11165), HXZ27_31230.
3. dTDP-4-oxo-6-deoxy-D-glucose => dTDP-4-dehydro-beta-L-rhamnose. Reaction R06514. No gene is listed for this step.
4. dTDP-4-dehydro-beta-L-rhamnose => dTDP-L-rhamnose. dTDP-L-rhamnose + NADP+ <=> dTDP-4-dehydro-beta-L-rhamnose + NADPH + H+ (R02777, EC 1.1.1.133). Catalysed by dTDP-4-dehydrorhamnose reductase: HXZ27_20690.

dTDP-L-megosamine biosynthesis (module M00800, partly present)
1. dTDP-4-oxo-6-deoxy-D-glucose => dTDP-3,4-dioxo-2,6-dideoxy-D-glucose. Reaction R05518 (evdS9), as in step 1 of module M00798.
2. dTDP-3,4-dioxo-2,6-dideoxy-D-glucose => dTDP-3-amino-2,3,6-trideoxy-4-keto-D-glucose. dTDP-3,4-dioxo-2,6-dideoxy-D-glucose + L-Glutamate <=> dTDP-3-amino-2,3,6-trideoxy-4-keto-D-glucose + 2-Oxoglutarate (R06631, EC 2.6.1.-). Catalysed by dTDP-3-amino-2,3,6-trideoxy-4-keto-D-glucose/dTDP-3-amino-3,4,6-trideoxy-alpha-D-glucose/dTDP-2,6-dideoxy-D-kanosamine transaminase: evdS12.
3. dTDP-3-amino-2,3,6-trideoxy-4-keto-D-glucose => dTDP-3-N,N-dimethylamino-2,3,6-trideoxy-4-keto-D-glucose. Reaction R11045. No gene is listed for this step.
4. dTDP-3-N,N-dimethylamino-2,3,6-trideoxy-4-keto-D-glucose <=> dTDP-3-N,N-dimethylamino-4-oxo-2,3,6-trideoxy-L-allose (R11046, EC 5.1.3.-). Catalysed by 5-epimerase: evdS13.
5. dTDP-3-N,N-dimethylamino-4-oxo-2,3,6-trideoxy-L-allose => dTDP-L-megosamine. Reaction R11047. No gene is listed for this step.

Further reactions
* dTDP-4-oxo-2,6-dideoxy-D-allose <=> dTDP-4-oxo-2,6-dideoxy-L-mannose (R06433, EC 5.1.3.-). Catalysed by 5-epimerase: evdS13.
* dTDP-3,4-dioxo-2,6-dideoxy-D-glucose => dTDP-4-oxo-2,6-dideoxy-D-glucose. dTDP-3,4-dioxo-2,6-dideoxy-D-glucose + NADPH + H+ <=> dTDP-4-oxo-2,6-dideoxy-D-glucose + NADP+ (R05526, EC 1.1.1.384). Catalysed by dTDP-3,4-didehydro-2,6-dideoxy-alpha-D-glucose 3-reductase: evdS8 (HXZ27_04095).
* dTDP-3-oxo-2,6-dideoxy-D-glucose <=> dTDP-2,6-dideoxy-D-kanosamine (R08928). Catalysed by dTDP-3-amino-2,3,6-trideoxy-4-keto-D-glucose/dTDP-3-amino-3,4,6-trideoxy-alpha-D-glucose/dTDP-2,6-dideoxy-D-kanosamine transaminase: evdS12.
* dTDP-4-oxo-2-deoxy-alpha-D-pentos-2-ene => dTDP-4-oxo-2-deoxy-beta-L-xylose. dTDP-4-oxo-2-deoxy-alpha-D-pentos-2-ene + NADPH + H+ <=> dTDP-4-oxo-2-deoxy-beta-L-xylose + NADP+ (R11474, EC 1.1.1.-). Catalysed by NDP-hexose C3-ketoreductase / dTDP-4-oxo-2-deoxy-alpha-D-pentos-2-ene 2,3-reductase: HXZ27_02715.
* dTDP-6-deoxy-beta-L-talose <=> dTDP-L-rhamnose (R10279, EC 5.1.3.25). Catalysed by dTDP-L-rhamnose 4-epimerase: HXZ27_16295.

Modules complete in this genome
* dTDP-D-desosamine biosynthesis (M00797)
